Organism: Cloacibacillus porcorum. Proteins placed by automatic annotation (unreviewed entries).

Sub-pathway: 2-hydroxy-3-oxobutyl phosphate from D-ribulose 5-phosphate
Step 1 of 1: 3,4-dihydroxy-2-butanone-4-phosphate synthase (EC 4.1.99.12); GTP cyclohydrolase II (EC 3.5.4.25). Genes: ribBA (BED41_09325, A0A1B2I5K6)
  D-ribulose 5-phosphate = (2S)-2-hydroxy-3-oxobutyl phosphate + formate + H(+) [RHEA:18457]
  GTP + 4 H2O = 2,5-diamino-6-hydroxy-4-(5-phosphoribosylamino)-pyrimidine + formate + 2 phosphate + 3 H(+) [RHEA:23704]

Sub-pathway: 5-amino-6-(D-ribitylamino)uracil from GTP
Step 2 of 4: diaminohydroxyphosphoribosylaminopyrimidine deaminase (EC 3.5.4.26); 5-amino-6-(5-phosphoribosylamino)uracil reductase (EC 1.1.1.193). Genes: BED41_09335 (A0A1B2I5L7)
  2,5-diamino-6-hydroxy-4-(5-phosphoribosylamino)-pyrimidine + H2O + H(+) = 5-amino-6-(5-phospho-D-ribosylamino)uracil + NH4(+) [RHEA:21868]
  5-amino-6-(5-phospho-D-ribitylamino)uracil + NADP(+) = 5-amino-6-(5-phospho-D-ribosylamino)uracil + NADPH + H(+) [RHEA:17845]

Sub-pathway: riboflavin from 2-hydroxy-3-oxobutyl phosphate and 5-amino-6-(D-ribitylamino)uracil
Step 1 of 2: 6,7-dimethyl-8-ribityllumazine synthase (EC 2.5.1.78). Genes: ribH (BED41_09320, A0A1B2I5J5)
  (2S)-2-hydroxy-3-oxobutyl phosphate + 5-amino-6-(D-ribitylamino)uracil = 6,7-dimethyl-8-(1-D-ribityl)lumazine + phosphate + 2 H2O + H(+) [RHEA:26152]

Pathway: riboflavin biosynthesis (cofactor biosynthesis) in Cloacibacillus porcorum.
